Multi-process regulation > circadian clock system > evening element regulation > Evening Complex (EC) > component LUX
Panicum hallii, MapMan bin assignment (PLAZA 5.0)

Identifier: 27.1.6.3.1
Parent bin: Multi-process regulation > circadian clock system > evening element regulation > Evening Complex (EC)

Genes assigned to this bin (1):
- Pahal.5G003200
